UMP biosynthesis via salvage pathway in Mesonia phycicola

Class: Pyrimidine metabolism. Proteins placed by automatic annotation (unreviewed entries).

Sub-pathway: UMP from uridine
Step 1 of 1: uridine/cytidine kinase (EC 2.7.1.48). Genes: SAMN04488096_106222 (A0A1M6FML5)
  cytidine + ATP = CMP + ADP + H(+) [RHEA:24674]
  uridine + ATP = UMP + ADP + H(+) [RHEA:16825]
